Glycogen biosynthesis in Pan paniscus

Class: Glycan biosynthesis. Proteins placed by automatic annotation (unreviewed entries).

Member: glycogen(starch) synthase (EC 2.4.1.11). Genes: ENSPPAG00000039489.1 (A0A2R9BUD2), ENSPPAG00000042144.1 (A0A2R9CAG3)
  [(1->4)-alpha-D-glucosyl](n) + UDP-alpha-D-glucose = [(1->4)-alpha-D-glucosyl](n+1) + UDP + H(+) [RHEA:18549]
Member: UTP--glucose-1-phosphate uridylyltransferase (EC 2.7.7.9). Genes: ENSPPAG00000038898.1 (A0A2R9BQU5)
  alpha-D-glucose 1-phosphate + UTP + H(+) = UDP-alpha-D-glucose + diphosphate [RHEA:19889]
